IMP biosynthesis via de novo pathway in Camellia sinensis var. sinensis

Class: Purine metabolism. Proteins placed by automatic annotation (unreviewed entries).

Sub-pathway: N(1)-(5-phospho-D-ribosyl)glycinamide from 5-phospho-alpha-D-ribose 1-diphosphate
Step 1 of 2: amidophosphoribosyltransferase (EC 2.4.2.14). Genes: TEA_011319 (A0A4S4DDC6), TEA_007270 (A0A4S4DSC8), TEA_018496 (A0A4V3WN73)
  5-phospho-beta-D-ribosylamine + L-glutamate + diphosphate = 5-phospho-alpha-D-ribose 1-diphosphate + L-glutamine + H2O [RHEA:14905]
Step 2 of 2: phosphoribosylamine--glycine ligase (EC 6.3.4.13). Genes: TEA_003657 (A0A4S4E4N1)
  5-phospho-beta-D-ribosylamine + glycine + ATP = N(1)-(5-phospho-beta-D-ribosyl)glycinamide + ADP + phosphate + H(+) [RHEA:17453]

Sub-pathway: N(2)-formyl-N(1)-(5-phospho-D-ribosyl)glycinamide from N(1)-(5-phospho-D-ribosyl)glycinamide (10-formyl THF route)
Step 1 of 1: phosphoribosylglycinamide formyltransferase 1 (EC 2.1.2.2). Genes: TEA_001876 (A0A4S4DXA1)
  N(1)-(5-phospho-beta-D-ribosyl)glycinamide + (6R)-10-formyltetrahydrofolate = N(2)-formyl-N(1)-(5-phospho-beta-D-ribosyl)glycinamide + (6S)-5,6,7,8-tetrahydrofolate + H(+) [RHEA:15053]

Sub-pathway: 5-amino-1-(5-phospho-D-ribosyl)imidazole from N(2)-formyl-N(1)-(5-phospho-D-ribosyl)glycinamide
Step 1 of 2: phosphoribosylformylglycinamidine synthase (EC 6.3.5.3). Genes: TEA_012811 (A0A4S4EBF5), TEA_001936 (A0A4V3WM06)
  N(2)-formyl-N(1)-(5-phospho-beta-D-ribosyl)glycinamide + L-glutamine + ATP + H2O = 2-formamido-N(1)-(5-O-phospho-beta-D-ribosyl)acetamidine + L-glutamate + ADP + phosphate + H(+) [RHEA:17129]

Sub-pathway: 5-amino-1-(5-phospho-D-ribosyl)imidazole-4-carboxylate from 5-amino-1-(5-phospho-D-ribosyl)imidazole (carboxylase route)
Step 1 of 1: phosphoribosylaminoimidazole carboxylase (EC 4.1.1.21). Genes: TEA_015728 (A0A4S4EK24)
  5-amino-1-(5-phospho-D-ribosyl)imidazole-4-carboxylate + H(+) = 5-amino-1-(5-phospho-beta-D-ribosyl)imidazole + CO2 [RHEA:10792]

Sub-pathway: 5-amino-1-(5-phospho-D-ribosyl)imidazole-4-carboxamide from 5-amino-1-(5-phospho-D-ribosyl)imidazole-4-carboxylate
Step 1 of 2: phosphoribosylaminoimidazolesuccinocarboxamide synthase (EC 6.3.2.6). Genes: TEA_003271 (A0A4S4E3L3)
  5-amino-1-(5-phospho-D-ribosyl)imidazole-4-carboxylate + L-aspartate + ATP = (2S)-2-[5-amino-1-(5-phospho-beta-D-ribosyl)imidazole-4-carboxamido]succinate + ADP + phosphate + 2 H(+) [RHEA:22628]
Step 2 of 2: adenylosuccinate lyase (EC 4.3.2.2). Genes: TEA_006602 (A0A4S4ERI5)
  (2S)-2-[5-amino-1-(5-phospho-beta-D-ribosyl)imidazole-4-carboxamido]succinate = 5-amino-1-(5-phospho-beta-D-ribosyl)imidazole-4-carboxamide + fumarate [RHEA:23920]
  N(6)-(1,2-dicarboxyethyl)-AMP = fumarate + AMP [RHEA:16853]

Not placed at a step:
Other members. Genes: TEA_019927 (A0A4S4CXG8), TEA_000332 (A0A4S4CZH9), TEA_010382 (A0A4S4E5S3), TEA_009187 (A0A4S4EAQ2), TEA_002495 (A0A4S4EWH4)
